Regulon: MLOC_57220 targets
Species: Hordeum vulgare
Database: PlantRegMap
Method: promoter motif matches that lie in conserved elements or pass the FunTFBS conservation filter

Targets with a functional binding site (FunTFBS) (4):
MLOC_79065, MLOC_65957, MLOC_38136, MLOC_28582

Targets with a motif in a conserved element (8):
MLOC_74488 MLOC_7378 MLOC_58253 MLOC_72210 MLOC_57974 MLOC_60174 MLOC_58581 MLOC_71418
